A KEGG organism pathway
Organism: Bemisia tabaci (sweet potato whitefly) (Eukaryotes > Animals > Insects > other Insecta)
Projected from a reference pathway through KEGG orthologs, so not all of it need apply to this organism.

## Reaction sequence 1
Step 1: L-Ornithine <=> L-Glutamate 5-semialdehyde. L-Ornithine + 2-Oxoglutarate <=> L-Glutamate 5-semialdehyde + L-Glutamate (R00667, EC 2.6.1.13). Catalysed by ornithine--oxo-acid transaminase: 109033860, 109037638, Oat (109039466).
Step 2: L-Glutamate 5-semialdehyde <=> (S)-1-Pyrroline-5-carboxylate. L-Glutamate 5-semialdehyde <=> (S)-1-Pyrroline-5-carboxylate + H2O (R03314). Non-enzymatic.
Step 3: (S)-1-Pyrroline-5-carboxylate <=> L-Proline. L-Proline + NAD+ <=> (S)-1-Pyrroline-5-carboxylate + NADH + H+ (R01248, EC 1.5.1.2). Catalysed by pyrroline-5-carboxylate reductase: 109031916, P5cr (109038615), 109039069, 109041473. Alternatively: L-Proline + NADP+ <=> (S)-1-Pyrroline-5-carboxylate + NADPH + H+ (R01251, EC 1.5.1.2). Catalysed by pyrroline-5-carboxylate reductase: 109031916, P5cr, 109039069, 109041473.
Step 4: L-Proline => (S)-1-Pyrroline-5-carboxylate. L-Proline + Quinone <=> (S)-1-Pyrroline-5-carboxylate + Hydroquinone (R01253, EC 1.5.5.2). Catalysed by proline dehydrogenase: slgA (109041671).

## Reaction sequence 2
Step 1: L-Glutamate => L-Glutamyl 5-phosphate. ATP + L-Glutamate <=> ADP + L-Glutamyl 5-phosphate (R00239, EC 2.7.2.11). Catalysed by delta-1-pyrroline-5-carboxylate synthetase: P5CS (109035240).
Step 2: L-Glutamyl 5-phosphate => L-Glutamate 5-semialdehyde. L-Glutamate 5-semialdehyde + Orthophosphate + NADP+ <=> L-Glutamyl 5-phosphate + NADPH + H+ (R03313, EC 1.2.1.41). Catalysed by delta-1-pyrroline-5-carboxylate synthetase: P5CS.
Step 3: L-Glutamate 5-semialdehyde <=> (S)-1-Pyrroline-5-carboxylate. L-Glutamate 5-semialdehyde <=> (S)-1-Pyrroline-5-carboxylate + H2O (R03314). Non-enzymatic.
Step 4: (S)-1-Pyrroline-5-carboxylate <=> L-Proline. Reaction R01251 (109031916, P5cr, 109039069, 109041473), as in step 3 of reaction sequence 1.

## Reaction sequence 3
Step 1: L-Arginine => L-Ornithine. L-Arginine + 2 H2O <=> L-Ornithine + CO2 + 2 Ammonia (R13308, EC 3.5.3.27). Catalysed by arginine dihydrolase: 109044769, 109044770.
Step 2: L-Ornithine => Putrescine. L-Ornithine <=> Putrescine + CO2 (R00670, EC 4.1.1.17). Catalysed by ornithine decarboxylase: 109038226, 109038228, 109043619, 109044407.

## Reaction sequence 4 (genes listed for only part of it)
Step 1: L-Arginine => Agmatine. Reaction R00566. No gene is listed for this step.
Step 2: Agmatine => Putrescine. Reaction R01157. No gene is listed for this step.
Step 3: New starting compound: S-Adenosyl-L-methionine => S-Adenosylmethioninamine. S-Adenosyl-L-methionine + H+ <=> S-Adenosylmethioninamine + CO2 (R00178, EC 4.1.1.50). Catalysed by S-adenosylmethionine decarboxylase: SamDC (109031369).
Step 4: S-Adenosylmethioninamine + Putrescine => Spermidine. S-Adenosylmethioninamine + Putrescine <=> 5'-Methylthioadenosine + Spermidine (R01920, EC 2.5.1.16). Catalysed by spermidine synthase: SpdS (109033128).

## Further reactions
- N4-Acetylaminobutanal => 4-Acetamidobutanoate. N4-Acetylaminobutanal + NAD+ + H2O <=> 4-Acetamidobutanoate + NADH + H+ (R05050, EC 1.2.1.3). Catalysed by aldehyde dehydrogenase (NAD+): Aldh (109029907), 109030736; aldehyde dehydrogenase family 7 member A1: Aldh7A1 (109031859).
- L-Glutamate 5-semialdehyde => L-Glutamate. L-Glutamate 5-semialdehyde + NADP+ + H2O <=> L-Glutamate + NADPH + H+ (R13148, EC 1.2.1.88). Catalysed by 1-pyrroline-5-carboxylate dehydrogenase: 109041096.
- L-Arginine => L-Arginine phosphate. ATP + L-Arginine <=> ADP + L-Arginine phosphate (R00554, EC 2.7.3.3). Catalysed by arginine kinase: Argk1 (109033664).
- L-Arginine => N(omega)-Hydroxyarginine. L-Arginine + Oxygen + NADPH + H+ <=> N(omega)-Hydroxyarginine + NADP+ + H2O (R00558, EC 1.14.13.39). Catalysed by nitric-oxide synthase, brain: Nos (109031807).
- N(omega)-Hydroxyarginine => Nitric oxide. NADPH + 2 N(omega)-Hydroxyarginine + 2 Oxygen + H+ <=> NADP+ + 2 Nitric oxide + 2 L-Citrulline + 2 H2O (R00111, EC 1.14.13.39). Catalysed by nitric-oxide synthase, brain: Nos.
- 4-Aminobutanoate => Homocarnosine. Homocarnosine + H2O <=> 4-Aminobutanoate + L-Histidine (R01992, EC 3.4.13.18). Catalysed by cytosolic nonspecific dipeptidase: Cndp2 (109044429).
- 4-Aminobutyraldehyde => 4-Aminobutanoate. 4-Aminobutyraldehyde + NADP+ + H2O <=> 4-Aminobutanoate + NADPH + H+ (R01986, EC 1.2.1.3). Catalysed by aldehyde dehydrogenase (NAD+): Aldh, 109030736; aldehyde dehydrogenase family 7 member A1: Aldh7A1.
- 4-Aminobutyraldehyde => 4-Aminobutanoate. 4-Aminobutyraldehyde + NAD+ + H2O <=> 4-Aminobutanoate + NADH + H+ (R02549, EC 1.2.1.3). Catalysed by aldehyde dehydrogenase (NAD+): Aldh, 109030736; aldehyde dehydrogenase family 7 member A1: Aldh7A1.
- Putrescine => N-Acetylputrescine. Acetyl-CoA + Putrescine <=> CoA + N-Acetylputrescine (R01154, EC 2.3.1.57). Catalysed by diamine N-acetyltransferase: 109038774.
- S-Adenosylmethioninamine + Spermidine => Spermine. S-Adenosylmethioninamine + Spermidine <=> 5'-Methylthioadenosine + Spermine (R02869, EC 2.5.1.22). Catalysed by spermine synthase: Sms (109032705).
- Spermine => Spermidine. Spermine + Oxygen + H2O <=> Spermidine + 3-Aminopropanal + Hydrogen peroxide (R09076, EC 1.5.3.16). Catalysed by spermine oxidase: 109034642, 109037011.
- L-Glutamate 5-semialdehyde => L-Glutamate. L-Glutamate 5-semialdehyde + NAD+ + H2O <=> L-Glutamate + NADH + H+ (R00245, EC 1.2.1.88). Catalysed by 1-pyrroline-5-carboxylate dehydrogenase: 109041096.
- (S)-1-Pyrroline-5-carboxylate => L-Glutamate. (S)-1-Pyrroline-5-carboxylate + NAD+ + 2 H2O <=> L-Glutamate + NADH + H+ (R00707, EC 1.2.1.88). Catalysed by 1-pyrroline-5-carboxylate dehydrogenase: 109041096.
- L-Proline => Hydroxyproline. L-Proline + 2-Oxoglutarate + Oxygen <=> Hydroxyproline + Succinate + CO2 (R01252, EC 1.14.11.2). Catalysed by prolyl 4-hydroxylase: 109036728, 109036747, 109036754, 109040415, PH4alphaEFB (109040801).
- L-1-Pyrroline-3-hydroxy-5-carboxylate => Hydroxyproline. Hydroxyproline + NAD+ <=> L-1-Pyrroline-3-hydroxy-5-carboxylate + NADH + H+ (R03291, EC 1.5.1.2). Catalysed by pyrroline-5-carboxylate reductase: 109031916, P5cr, 109039069, 109041473.
- L-1-Pyrroline-3-hydroxy-5-carboxylate => Hydroxyproline. Hydroxyproline + NADP+ <=> L-1-Pyrroline-3-hydroxy-5-carboxylate + NADPH + H+ (R03293, EC 1.5.1.2). Catalysed by pyrroline-5-carboxylate reductase: 109031916, P5cr, 109039069, 109041473.
- L-4-Hydroxyglutamate semialdehyde => L-erythro-4-Hydroxyglutamate. L-erythro-4-Hydroxyglutamate + NADH + H+ <=> L-4-Hydroxyglutamate semialdehyde + NAD+ + H2O (R05051, EC 1.2.1.88). Catalysed by 1-pyrroline-5-carboxylate dehydrogenase: 109041096.
- L-erythro-4-Hydroxyglutamate => (4R)-4-Hydroxy-2-oxoglutarate. L-erythro-4-Hydroxyglutamate + 2-Oxoglutarate <=> (4R)-4-Hydroxy-2-oxoglutarate + L-Glutamate (R05052, EC 2.6.1.1). Catalysed by aspartate aminotransferase, cytoplasmic: Got1 (109029989), 109044592, 109044593; aspartate aminotransferase, mitochondrial: Got2 (109033438).
- (4R)-4-Hydroxy-2-oxoglutarate => Glyoxylate + Pyruvate. (4R)-4-Hydroxy-2-oxoglutarate <=> Pyruvate + Glyoxylate (R00471, EC 4.1.3.16). Catalysed by 4-hydroxy-2-oxoglutarate aldolase: 109031207, 109033146, 109037695.
- L-1-Pyrroline-3-hydroxy-5-carboxylate => L-erythro-4-Hydroxyglutamate. L-1-Pyrroline-3-hydroxy-5-carboxylate + NAD+ + 2 H2O <=> L-erythro-4-Hydroxyglutamate + NADH + H+ (R04444, EC 1.2.1.88). Catalysed by 1-pyrroline-5-carboxylate dehydrogenase: 109041096.
- L-1-Pyrroline-3-hydroxy-5-carboxylate => L-erythro-4-Hydroxyglutamate. L-1-Pyrroline-3-hydroxy-5-carboxylate + NADP+ + 2 H2O <=> L-erythro-4-Hydroxyglutamate + NADPH + H+ (R04445, EC 1.2.1.88). Catalysed by 1-pyrroline-5-carboxylate dehydrogenase: 109041096.

Name of this pathway: Arginine and proline metabolism - Bemisia tabaci (sweet potato whitefly)
KEGG pathway btab00330
Class: Metabolism > Amino acid metabolism

## Modules complete in this genome
- Polyamine biosynthesis, arginine => ornithine => putrescine (M00134)
- Proline biosynthesis, glutamate => proline (M00015)
- Proline degradation, proline => glutamate (M00970)
- Proline metabolism (M00972)
